EMBL GEMs Halobacteriovorax marinus SJ: Arginine and proline metabolism
Organism: Halobacteriovorax marinus SJ
26 reactions and 21 genes.
The model file names no subsystems; reactions are grouped by the subsystem or pathway that their identifiers have in BiGG, VMH, KEGG or MetaCyc, so a group may be only a fragment of its pathway.

reaction | equation | compartment | EC | gene rule | PMID
Adenosylmethionine decarboxylase | S-Adenosyl-L-methionine + H+ => S-Adenosylmethioninamine + CO2 | cytosol | 4.1.1.50 | WP_014244714.1 | -
Spermidine synthase | S-Adenosylmethioninamine + Putrescine => 5-Methylthioadenosine + H+ + Spermidine | cytosol | 2.5.1.16 | WP_014244715.1 | -
5  methylthioadenosine phosphorylase | 5-Methylthioadenosine + Phosphate => Adenine + 5-Methylthio-5-deoxy-D-ribose 1-phosphate | cytosol | 2.4.2.28 | WP_014242786.1 | -
5-methylthioribose-1-phosphate isomerase | 5-Methylthio-5-deoxy-D-ribose 1-phosphate <=> 5-Methylthio-5-deoxy-D-ribulose 1-phosphate | cytosol | 5.3.1.23 | WP_083885925.1 | -
5-Methylthio-5-deoxy-D-ribulose 1-phosphate dehydratase | 5-Methylthio-5-deoxy-D-ribulose 1-phosphate => H2O + 2,3-diketo-5-methylthio-1-phosphopentane | cytosol | 4.2.1.109 | - | -
2 3 diketo 5 methylthio 1 phosphopentane degradation reaction | 3 H2O + 2,3-diketo-5-methylthio-1-phosphopentane => Formate + 6 H+ + Phosphate + 2-keto-4-methylthiobutyrate | cytosol | - | - | -
2-keto-4-methylthiobutyrate transamination | L-Glutamate + 2-keto-4-methylthiobutyrate => 2-Oxoglutarate + L-Methionine | cytosol | 2.6.1.5, 2.6.1.57 | WP_014245535.1 | -
4-aminobutyrate transaminase | 4-Aminobutanoate + 2-Oxoglutarate => L-Glutamate + Succinic semialdehyde | cytosol | 2.6.1.19 | WP_014244469.1 or WP_014244631.1 | -
Acetylornithine transaminase | N2-Acetyl-L-ornithine + 2-Oxoglutarate <=> N-Acetyl-L-glutamate 5-semialdehyde + L-Glutamate | cytosol | 2.6.1.11 | WP_014245880.1 | -
Succinate-semialdehyde dehydrogenase (NAD) | H2O + Nicotinamide adenine dinucleotide + Succinic semialdehyde => 2 H+ + Nicotinamide adenine dinucleotide - reduced + Succinate | cytosol | 1.2.1.24 | WP_014243780.1 | -
Succinate-semialdehyde dehydrogenase (NADP) | H2O + Nicotinamide adenine dinucleotide phosphate + Succinic semialdehyde => 2 H+ + Nicotinamide adenine dinucleotide phosphate - reduced + Succinate | cytosol | 1.2.1.79 | WP_014243780.1 | -
Ornithine transaminase | 2-Oxoglutarate + Ornithine => L-Glutamate + L-Glutamate 5-semialdehyde | cytosol | 2.6.1.13 | WP_014244471.1 or WP_014245880.1 | -
L-glutamate 5-semialdehyde dehydratase (spontaneous) | L-Glutamate 5-semialdehyde => 1-Pyrroline-5-carboxylate + H+ + H2O | cytosol | - | none (spontaneous) | -
1-pyrroline-5-carboxylate dehydrogenase | 1-Pyrroline-5-carboxylate + 2 H2O + Nicotinamide adenine dinucleotide => L-Glutamate + H+ + Nicotinamide adenine dinucleotide - reduced | cytosol | 1.5.1.12 | WP_014244651.1 | -
Pyrroline-5-carboxylate reductase | 1-Pyrroline-5-carboxylate + 2 H+ + Nicotinamide adenine dinucleotide phosphate - reduced => Nicotinamide adenine dinucleotide phosphate + L-Proline | cytosol | 1.5.1.2 | WP_014244650.1 | -
Proline dehydrogenase | Flavin adenine dinucleotide oxidized + L-Proline => 1-Pyrroline-5-carboxylate + Flavin adenine dinucleotide reduced + H+ | cytosol | 1.5.99.8 | WP_014244651.1 | -
Putrescine Transaminase | 2-Oxoglutarate + Putrescine => 4-Aminobutanal + L-Glutamate | cytosol | 2.6.1.82 | WP_014244471.1 | -
Succinylornithine transaminase | 2-Oxoglutarate + N2-Succinyl-L-ornithine => L-Glutamate + N2-Succinyl-L-glutamate 5-semialdehyde | cytosol | 2.6.1.81 | WP_014245880.1 | -
Succinylglutamic semialdehyde dehydrogenase | H2O + Nicotinamide adenine dinucleotide + N2-Succinyl-L-glutamate 5-semialdehyde => 2 H+ + Nicotinamide adenine dinucleotide - reduced + N2-Succinyl-L-glutamate | cytosol | 1.2.1.71 | WP_014245882.1 | -
Succinylglutamate desuccinylase | H2O + N2-Succinyl-L-glutamate => L-Glutamate + Succinate | cytosol | 3.5.1.96 | WP_014244220.1 | -
Aminopeptidase (pro-gly) | H2O + L-Prolinylglycine => Glycine + L-Proline | cytosol | - | WP_014243873.1 or WP_052590572.1 | -
Arginine decarboxylase | L-Arginine + H+ => Agmatine + CO2 | cytosol | 4.1.1.19 | WP_014244718.1 | -
Agmatinase | Agmatine + H2O => Putrescine + Urea | cytosol | 3.5.3.11 | WP_014244719.1 or WP_014244825.1 | -
Arginine succinyltransferase | L-Arginine + Succinyl-CoA => Coenzyme A + H+ + N2-Succinyl-L-arginine | cytosol | 2.3.1.109 | WP_014245881.1 | -
Succinylarginine dihydrolase | 2 H+ + 2 H2O + N2-Succinyl-L-arginine => CO2 + 2 Ammonium + N2-Succinyl-L-ornithine | cytosol | 3.5.3.23 | - | -
Carbamoyl-phosphate synthase (glutamine-hydrolysing) | 2 ATP + L-Glutamine + H2O + Bicarbonate => 2 ADP + Carbamoyl phosphate + L-Glutamate + 2 H+ + Phosphate | cytosol | 6.3.5.5 | WP_014244535.1 | -